A KEGG organism pathway
Organism: Caldisericum exile (Prokaryotes > Bacteria > Caldisericota > Caldisericum)
Genes are placed on KEGG's reference pathway by orthology. The organism may not use every step.

## Interactions and regulation (reference wiring, genes placed by orthology)
Orthophosphate is linked to CSE_06000 [phoR] (relation type not given).
CSE_06000 [phoR] activates CSE_06010 [phoB1] by phosphorylation.
Zinc cation/Lead is linked to CSE_08010 [zraS] (relation type not given).
CSE_05810 [lytS] activates CSE_05820 [lytT] by phosphorylation.

## Genes
CSE_06000: two-component system sensor histidine kinase [K07636; EC 2.7.13.3]
CSE_06010: OmpR family two-component system response regulator [K07658]
pstS (CSE_05990): phosphate ABC transporter phosphate-binding protein [K02040]
CSE_10450: putative S1B family peptidase [K04771; EC 3.4.21.107]
dnaA (CSE_00010): chromosomal replication initiator protein DnaA [K02313]
CSE_05810: two-component system sensor histidine kinase [K07704; EC 2.7.13.3]
CSE_05820: LytT family two-component system response regulator [K07705]
glnA (CSE_06340): glutamine synthetase [K01915; EC 6.3.1.2]
CSE_08010: two-component system sensor histidine kinase [K07709; EC 2.7.13.3]
rpoN (CSE_06470): putative RNA polymerase sigma-54 factor [K03092]
CSE_01760: TRAP transporter substrate binding protein [K11688]
CSE_01770: TRAP transporter small membrane protein [K11689]
CSE_01780: TRAP transporter large membrane protein [K11690]
wecB (CSE_07500): UDP-N-acetylglucosamine 2-epimerase [K01791; EC 5.1.3.14]

The pathway described above: Two-component system - Caldisericum exile
KEGG pathway cex02020
Class: Environmental Information Processing > Signal transduction
